Organism: Solimonas terrae. Proteins placed by automatic annotation (unreviewed entries).

Sub-pathway: phosphatidylglycerol from CDP-diacylglycerol
Step 2 of 2: phosphatidylglycerophosphatase (EC 3.1.3.27). Genes: G7Y85_01755 (A0A6M2BMF6)
  a 1,2-diacyl-sn-glycero-3-phospho-(1'-sn-glycero-3'-phosphate) + H2O = a 1,2-diacyl-sn-glycero-3-phospho-(1'-sn-glycerol) + phosphate [RHEA:33751]

Pathway: phosphatidylglycerol biosynthesis (phospholipid metabolism) in Solimonas terrae.
